Reactions with no subsystem in Paenibacillus graminis RSA19
Subsystem of AGORA2 Paenibacillus graminis RSA19, a genome-scale metabolic model of Paenibacillus graminis RSA19, version 2.01. It holds 1 reaction.

1. bio1
   0.0079397 10-Formyltetrahydrofolate + 0.0079397 2-Demethylmenaquinone 8 + 0.0079397 5-Methyltetrahydrofolate + 0.0079397 acyl carrier protein + 0.0018061 Peptidoglycan polymer (n subunits) + 0.0079397 Adenosylcobalamin + 0.0018061 Anteisoheptadecanoyllipoteichoic acid (n=24), linked, unsubstituted + 0.0018061 Anteisoheptadecanoyllipoteichoic acid (n=24), linked, N-acetyl-D-glucosamine + 0.0018061 Anteisoheptadecanoyllipoteichoic acid (n=24), linked, D-alanine substituted + 0.0018061 Anteisoheptadecanoyllipoteichoic acid (n=24), linked, glucose substituted + 0.26756 L-alanine + 0.0079397 S-Adenosyl-L-methionine + 0.1934 L-arginine + 0.14833 L-asparagine + 0.14833 L-aspartate + 41.2914 ATP + 0.0079397 calcium(2+) + 0.0079397 Chloride + 0.0085871 cardiolipin (tetraoctadecanoyl, n-C18:0) + 0.0085871 cardiolipin (14-methyl-hexadecanoyl, anteiso-C17) + 0.0085871 cardiolipin (15-methyl-hexadecanoyl, iso-C17) + 0.0079397 Coenzyme A + 0.0079397 Co2+ + 0.026124 CTP + 0.0079397 Cu2+ + 0.056954 L-cysteine + 0.01335 dATP + 0.013524 dCTP + 0.013524 dGTP + DNA replication + 0.01335 dTTP + 0.0079397 Flavin adenine dinucleotide oxidized + 0.0079397 Fe2+ + 0.0079397 Fe3+ + 0.261 L-glutamine + 0.261 L-glutamate + 0.40933 Glycine + 0.0018061 glycerol teichoic acid (n=45), linked, unsubstituted + 0.0018061 glycerol teichoic acid (n=45), linked, D-ala substituted + 0.0018061 glycerol teichoic acid (n=45), linked, glucose substituted + 0.0079397 Reduced glutathione + 0.042403 GTP + 41.257 proton + 0.081948 L-histidine + 0.0018061 Isoheptadecanoyllipoteichoic acid (n=24), linked, unsubstituted + 0.0018061 Isoheptadecanoyllipoteichoic acid (n=24), linked, N-acetyl-D-glucosamine + 0.0018061 Isoheptadecanoyllipoteichoic acid (n=24), linked, D-alanine substituted + 0.0018061 Isoheptadecanoyllipoteichoic acid (n=24), linked, glucose substituted + 0.27043 L-isoleucine + 0.0079397 potassium + 0.34746 L-leucine + 0.3237 L-lysine + 0.1135 L-methionine + 0.0079397 magnesium + 0.0079397 Mn2+ + 0.0079397 Menaquinone 8 + 0.0079397 Nicotinamide adenine dinucleotide + 0.0079397 Nicotinamide adenine dinucleotide phosphate + 0.0085871 phosphatidylethanolamine (dioctadecanoyl, n-C18:0) + 0.0085871 Phosphatidylethanolamine (14-methyl-hexadecanoyl, anteiso-C17) + 0.0085871 Phosphatidylethanolamine (15-methyl-hexadecanoyl, iso-C17) + 0.0085871 Phosphatidylglycerol (dioctadecanoyl, n-C18:0) + 0.0085871 Phosphatidylglycerol (14-methyl-hexadecanoyl, anteiso-C17) + 0.0085871 Phosphatidylglycerol (15-methyl-hexadecanoyl, iso-C17) + 0.17619 L-phenylalanine + 0.0079397 Protoheme + 0.16103 L-proline + Protein biosynthesis + 0.0079397 Putrescine + 0.0079397 Pyridoxal 5-phosphate + 0.0079397 Ubiquinone-8 + 0.0079397 Riboflavin + RNA transcription + 0.21675 L-serine + 0.0079397 Siroheme + 0.0079397 sulfate + 0.0079397 Spermidine + 0.0018061 Stearoyllipoteichoic acid (n=24), linked, unsubstituted + 0.0018061 Stearoyllipoteichoic acid (n=24), linked, N-acetyl-D-glucosamine + 0.0018061 Stearoyllipoteichoic acid (n=24), linked, D-alanine substituted + 0.0018061 Stearoyllipoteichoic acid (n=24), linked, glucose substituted + 0.0018061 minor teichoic acid (acetylgalactosamine glucose phosphate, n=30) + 0.0079397 5,6,7,8-Tetrahydrofolate + 0.0079397 Thiamine diphosphate + 0.18684 L-threonine + 0.054496 L-tryptophan + 0.11104 L-tyrosine + 0.0018061 Undecaprenyl diphosphate + 0.028225 UTP + 0.30772 L-valine + 0.0079397 Zinc -> 0.0072242 Peptidoglycan polymer (n-1 subunits) + 41.257 ADP + 0.0079397 apoprotein + Produced biomass + 0.0079397 Cobinamide + 0.0079397 5,6-Dimethylbenzimidazole + 45.354 Water + 41.2491 hydrogenphosphate + 0.18489 Diphosphate  (cytoplasm)